Pathway: Carbon fixation pathways in prokaryotes - Alkalimarinus alittae
KEGG pathway alkm00720
Organism: Alkalimarinus alittae (Prokaryotes > Bacteria > other Gammaproteobacteria > Alkalimarinus)
Genes are placed on KEGG's reference pathway by orthology. The organism may not use every step.
Class: Metabolism > Energy metabolism

Carbon fixation is an important pathway for autotrophs living in various environments. Plants and cyanobacteria fix CO2 as organic compounds using solar energy mainly by the reductive pentose phosphate cycle (also called Calvin cycle, Calvin-Benson cycle, or Calvin-Benson-Bassham cycle). There are, at least, five additional carbon fixation pathways known to exist in autotrophic bacteria and archaea, which differ in reducing compounds, energy source, and oxygen sensitivity of enzymes. (i) The reductive citric acid cycle (Arnon-Buchanan cycle) is found in microaerophiles and anaerobes, such as green sulfur bacteria. In one complete turn of this cycle, four molecules of CO2 are fixed by the enzymes that are sensitive to oxygen, resulting in the production of one molecule of oxaloacetate, which is itself an intermediate of the cycle. (ii) The reductive acetyl-CoA pathway (Wood-Ljungdahl pathway) is found in strictly anaerobic bacteria and archaea (Proteobacteria, Planctomycetes, Spirochaetes, and Euryarchaeota), some of which are methane-forming. A bifunctional enzyme, carbon monoxide dehydrogenase/acetyl-CoA synthase, catalyzes the reactions from CO2 to CO and from CO2 to a methyl group, and then to generate acetyl-CoA. (iii) The 3-hydroxypropionate bicycle is found in some green non-sulphur bacteria of the family Chloroflexaceae. In one complete turn of this bicycle, three molecules of bicarbonate are converted into one molecule of pyruvate. In addition, this bicycle provides the secondary benefit of useful intermediates for biosynthesis: acetyl-CoA, glyoxylate, and succinyl-CoA. (iv) The hydroxypropionate-hydroxybutyrate cycle is found in aerobic Crenarchaeota, Acidianus, Metallosphaera, and Sulfolobales. Some of the intermediates and the carboxylation reactions are the same as in the 3-hydroxypropionate bicycle. One complete turn of this cycle generates two molecules of acetyl-CoA, one of which is reutilized in the the cycle and the other is removed for cell material biosynthesis. (v) The dicarboxylate-hydroxybutyrate cycle was named after its intermediates: succinate (a kind of dicarboxylate) and hydroxybutyrate. This cycle has been found only in Ignicoccus hospitals, a strictly anaerobic hyperthermophilic archaea. Recent genome study suggests that this cycle may exist in Desulfurococcales (to which Ignicoccus belongs) and Thermoproteales (a taxon close to the origin of archaea). The first half of the cycle, from acetyl-CoA to succinate-CoA, corresponds to the reductive citric acid cycle and the latter half of the cycle, from succinate-CoA to two molecules of acetyl-CoA, corresponds to the hydroxypropionate-hydroxybutyrate cycle.

## Phosphate acetyltransferase-acetate kinase pathway, acetyl-CoA => acetate (module M00579, complete in this genome)
1. Acetyl-CoA <=> Acetyl phosphate. Acetyl-CoA + Orthophosphate <=> CoA + Acetyl phosphate (R00230, EC 2.3.1.8). Catalysed by phosphate acetyltransferase: pta (NKI27_08285).
2. Acetyl phosphate <=> Acetate. ATP + Acetate <=> ADP + Acetyl phosphate (R00315, EC 2.7.2.1). Catalysed by acetate kinase: NKI27_08290.

## Reductive citrate cycle (Arnon-Buchanan cycle) (module M00173, partly present)
1. Acetyl-CoA => Pyruvate. Reaction R01196 or R10866. No gene is listed for this step.
2. Pyruvate => Phosphoenolpyruvate. ATP + Pyruvate + H2O <=> AMP + Phosphoenolpyruvate + Orthophosphate (R00199, EC 2.7.9.2). Catalysed by pyruvate, water dikinase: ppsA (NKI27_11545).
3. Phosphoenolpyruvate => Oxaloacetate. Orthophosphate + Oxaloacetate <=> H2O + Phosphoenolpyruvate + CO2 (R00345, EC 4.1.1.31). Catalysed by phosphoenolpyruvate carboxylase: ppc (NKI27_05135).
Alternative to steps 2-3: Pyruvate => Oxaloacetate. ATP + Pyruvate + HCO3- <=> ADP + Orthophosphate + Oxaloacetate (R00344, EC 6.4.1.1). Catalysed by pyruvate carboxylase subunit A: NKI27_15570; pyruvate carboxylase subunit B: oadA (NKI27_15575).
4. Oxaloacetate => (S)-Malate. Reaction R00342. No gene is listed for this step.
5. (S)-Malate <=> Fumarate. (S)-Malate <=> Fumarate + H2O (R01082, EC 4.2.1.2). Catalysed by fumarate hydratase, class I: NKI27_12450; fumarate hydratase, class II: NKI27_00265.
6. Fumarate <=> Succinate. Quinone + Succinate <=> Hydroquinone + Fumarate (R02164, EC 1.3.5.1). Catalysed by succinate dehydrogenase flavoprotein subunit: sdhA (NKI27_08405); succinate dehydrogenase iron-sulfur subunit: NKI27_08410, NKI27_11060; succinate dehydrogenase cytochrome b subunit: sdhC (NKI27_08395); succinate dehydrogenase membrane anchor subunit: sdhD (NKI27_08400).
7. Succinate => Succinyl-CoA. ATP + Succinate + CoA <=> ADP + Orthophosphate + Succinyl-CoA (R00405, EC 6.2.1.5). Catalysed by succinyl-CoA synthetase alpha subunit: sucD (NKI27_08435); succinyl-CoA synthetase beta subunit: sucC (NKI27_08430).
8. Succinyl-CoA => 2-Oxoglutarate. Reaction R01197. No gene is listed for this step.
9. 2-Oxoglutarate => Isocitrate. Isocitrate + NADP+ <=> 2-Oxoglutarate + CO2 + NADPH + H+ (R00267, EC 1.1.1.42). Catalysed by isocitrate dehydrogenase: NKI27_15655.
10. Isocitrate => cis-Aconitate. Isocitrate <=> cis-Aconitate + H2O (R01900, EC 4.2.1.3). Catalysed by aconitate hydratase 2 / 2-methylisocitrate dehydratase: NKI27_11350; aconitate hydratase A / 2-methylisocitrate dehydratase: acnA (NKI27_06125).
11. cis-Aconitate => Citrate. Citrate <=> cis-Aconitate + H2O (R01325, EC 4.2.1.3). Catalysed by aconitate hydratase 2 / 2-methylisocitrate dehydratase: NKI27_11350; aconitate hydratase A / 2-methylisocitrate dehydratase: acnA.
12. Citrate => (3S)-Citryl-CoA. Reaction R01322. No gene is listed for this step.
13. (3S)-Citryl-CoA => Oxaloacetate + Acetyl-CoA. Reaction R00354. No gene is listed for this step.

## Further reactions
Acetyl-CoA => Malonyl-CoA. ATP + Acetyl-CoA + HCO3- <=> ADP + Orthophosphate + Malonyl-CoA (R00742, EC 6.4.1.2). Catalysed by acetyl-CoA carboxylase, biotin carboxylase subunit: accC (NKI27_02915); acetyl-CoA carboxylase carboxyl transferase subunit alpha: accA (NKI27_06290); acetyl-CoA carboxylase carboxyl transferase subunit beta: accD (NKI27_09020); acetyl-CoA carboxylase biotin carboxyl carrier protein: accB (NKI27_02920).
(S)-Methylmalonyl-CoA => (R)-Methylmalonyl-CoA. (R)-Methylmalonyl-CoA <=> (S)-Methylmalonyl-CoA (R02765, EC 5.1.99.1). Catalysed by methylmalonyl-CoA/ethylmalonyl-CoA epimerase: mce (NKI27_11410).
2-Methylfumaryl-CoA <=> 3-Methylfumaryl-CoA (R09283, EC 5.4.1.3). Catalysed by 2-methylfumaryl-CoA isomerase: NKI27_11380.
3-Methylfumaryl-CoA => (3S)-Citramalyl-CoA. 3-Methylfumaryl-CoA + H2O <=> (3S)-Citramalyl-CoA (R09282, EC 4.2.1.153). Catalysed by 3-methylfumaryl-CoA hydratase: NKI27_11375.
Acetoacetyl-CoA => Acetyl-CoA. 2 Acetyl-CoA <=> CoA + Acetoacetyl-CoA (R00238, EC 2.3.1.9). Catalysed by acetyl-CoA C-acetyltransferase: NKI27_04625, NKI27_12600, NKI27_13290, NKI27_14100.
10-Formyltetrahydrofolate => 5,10-Methenyltetrahydrofolate. 5,10-Methenyltetrahydrofolate + H2O <=> 10-Formyltetrahydrofolate + H+ (R01655, EC 3.5.4.9). Catalysed by methylenetetrahydrofolate dehydrogenase (NADP+) / methenyltetrahydrofolate cyclohydrolase: folD (NKI27_11320).
5,10-Methenyltetrahydrofolate => 5,10-Methylenetetrahydrofolate. 5,10-Methylenetetrahydrofolate + NADP+ <=> 5,10-Methenyltetrahydrofolate + NADPH (R01220, EC 1.5.1.5). Catalysed by methylenetetrahydrofolate dehydrogenase (NADP+) / methenyltetrahydrofolate cyclohydrolase: folD.
5,10-Methylenetetrahydrofolate => 5-Methyltetrahydrofolate. 5-Methyltetrahydrofolate + NAD+ <=> 5,10-Methylenetetrahydrofolate + NADH + H+ (R07168, EC 1.5.1.54). Catalysed by methylenetetrahydrofolate reductase (NADH): metF (NKI27_15350).
Acetate => Acetyl-CoA. ATP + Acetate + CoA <=> AMP + Diphosphate + Acetyl-CoA (R00235, EC 6.2.1.1). Catalysed by acetyl-CoA synthetase: acs (NKI27_05235).

## Modules complete in this genome
Phosphate acetyltransferase-acetate kinase pathway, acetyl-CoA => acetate (M00579)
